Virion - Ebolavirus, Lyssavirus and Morbillivirus - Oryctolagus cuniculus (rabbit)
KEGG pathway ocu03265
Organism: Oryctolagus cuniculus (rabbit) (Eukaryotes > Animals > Mammals > Lagomorpha)
Derived from the reference map by orthology, which does not show that the pathway is active here.
Class: Genetic Information Processing > Information processing in viruses

## Genes
- NGFR (100349095): nerve growth factor receptor [K02583]
- 100341105: membrane cofactor protein isoform X1 [K04007]
- 100341359: membrane cofactor protein-like [K04007]
- 100341876: membrane cofactor protein-like [K04007]
- CD46 (103350986): CD46 molecule [K04007]
- CHRNA1 (100354858): cholinergic receptor nicotinic alpha 1 subunit [K04803]
- NCAM1 (100348118): neural cell adhesion molecule 1 isoform X4 [K06491]
- NCAM2 (100353943): neural cell adhesion molecule 2 isoform X1 [K06491]
- SLAMF1 (100351513): signaling lymphocytic activation molecule [K06536]
- 100338696: CD209 antigen-like protein 2 isoform X1 [K06563]
- NECTIN4 (100348580): poliovirus receptor-related 4 [K06593]
- ASGR1 (100346913): asialoglycoprotein receptor 1 [K10063]
- NPC1 (100008746): NPC intracellular cholesterol transporter 1 precursor [K12385]
- 100359306: low affinity immunoglobulin gamma Fc region receptor II-b isoform X1 [K12560]
